MapMan bin: Vesicle trafficking > post-Golgi trafficking > vesicle tethering > GARP/EARP complexes > EARP-specific component Syndetin-like
Species: Sequoiadendron giganteum
Database: MapMan bin assignment (PLAZA 5.0)
Identifier: 22.3.4.8.5
Parent bin: Vesicle trafficking > post-Golgi trafficking > vesicle tethering > GARP/EARP complexes

Genes assigned to this bin (1):
- SEGI_08231
